Virion - Lassa virus and SFTS virus - Macrotis lagotis (bilby)
KEGG pathway mlao03273
Organism: Macrotis lagotis (bilby) (Eukaryotes > Animals > Mammals > other Metatheria)
Derived from the reference map by orthology, which does not show that the pathway is active here.
Only part of this genome's gene assignments is listed here.
Class: Genetic Information Processing > Information processing in viruses

[Genes]
- DAG1 (141495987): dystroglycan 1 [K06265]
- TFRC (141507262): transferrin receptor [K06503]
- LAMP1 (141491296): lysosomal-associated membrane protein 1/2 [K06528]
- MYH11 (141495301): myosin heavy chain 9/10/11/14 [K10352]
- MYH14 (141510134): myosin heavy chain 9/10/11/14 [K10352]
- MYH10 (141514617): myosin heavy chain 9/10/11/14 [K10352]
- MYH9 (141515342): myosin heavy chain 9/10/11/14 [K10352]
- PCDH9 (141491151): protocadherin delta 1 [K16498]
- PCDH20 (141491779): protocadherin delta 1 [K16498]
- 141502154: protocadherin delta 1 [K16498]
- PCDH1 (141506197): protocadherin delta 1 [K16498]
- PCDH7 (141518023): protocadherin delta 1 [K16498]
